A KEGG organism pathway
Organism: Bradyrhizobium icense (Prokaryotes > Bacteria > Alphaproteobacteria > Bradyrhizobium)
Projected from a reference pathway through KEGG orthologs, so not all of it need apply to this organism.

Reaction sequence 1
Step 1: L-Glutamate => L-Glutamyl 5-phosphate. ATP + L-Glutamate <=> ADP + L-Glutamyl 5-phosphate (R00239, EC 2.7.2.11). Catalysed by glutamate 5-kinase: LMTR13_37525.
Step 2: L-Glutamyl 5-phosphate => L-Glutamate 5-semialdehyde. L-Glutamate 5-semialdehyde + Orthophosphate + NADP+ <=> L-Glutamyl 5-phosphate + NADPH + H+ (R03313, EC 1.2.1.41). Catalysed by glutamate-5-semialdehyde dehydrogenase: LMTR13_37530.
Step 3: L-Glutamate 5-semialdehyde <=> (S)-1-Pyrroline-5-carboxylate. L-Glutamate 5-semialdehyde <=> (S)-1-Pyrroline-5-carboxylate + H2O (R03314). Non-enzymatic.
Step 4: (S)-1-Pyrroline-5-carboxylate <=> L-Proline. L-Proline + NADP+ <=> (S)-1-Pyrroline-5-carboxylate + NADPH + H+ (R01251, EC 1.5.1.2). Catalysed by pyrroline-5-carboxylate reductase: LMTR13_33070.

Reaction sequence 2
Step 1: L-Arginine => L-Ornithine. L-Arginine + H2O <=> L-Ornithine + Urea (R00551, EC 3.5.3.1). Catalysed by arginase: LMTR13_02395, LMTR13_23090.
Step 2: L-Ornithine => Putrescine. L-Ornithine <=> Putrescine + CO2 (R00670, EC 4.1.1.17). Catalysed by ornithine decarboxylase: LMTR13_34010.

Reaction sequence 3
Step 1: L-Proline => (S)-1-Pyrroline-5-carboxylate. L-Proline + Quinone <=> (S)-1-Pyrroline-5-carboxylate + Hydroquinone (R01253, EC 1.5.5.2). Catalysed by RHH-type transcriptional regulator, proline utilization regulon repressor / proline dehydrogenase / delta 1-pyrroline-5-carboxylate dehydrogenase: LMTR13_05545.
Step 2: (S)-1-Pyrroline-5-carboxylate <=> L-Glutamate 5-semialdehyde. L-Glutamate 5-semialdehyde <=> (S)-1-Pyrroline-5-carboxylate + H2O (R03314). Non-enzymatic.
Step 3: L-Glutamate 5-semialdehyde => L-Glutamate. L-Glutamate 5-semialdehyde + NADP+ + H2O <=> L-Glutamate + NADPH + H+ (R13148, EC 1.2.1.88). Catalysed by RHH-type transcriptional regulator, proline utilization regulon repressor / proline dehydrogenase / delta 1-pyrroline-5-carboxylate dehydrogenase: LMTR13_05545.

Reaction sequence 4
Step 1: L-Ornithine <=> L-Glutamate 5-semialdehyde. L-Ornithine + 2-Oxoglutarate <=> L-Glutamate 5-semialdehyde + L-Glutamate (R00667, EC 2.6.1.13). Catalysed by ornithine--oxo-acid transaminase: LMTR13_28300.
Step 2: L-Glutamate 5-semialdehyde <=> (S)-1-Pyrroline-5-carboxylate. L-Glutamate 5-semialdehyde <=> (S)-1-Pyrroline-5-carboxylate + H2O (R03314). Non-enzymatic.
Step 3: (S)-1-Pyrroline-5-carboxylate <=> L-Proline. L-Proline + NAD+ <=> (S)-1-Pyrroline-5-carboxylate + NADH + H+ (R01248, EC 1.5.1.2). Catalysed by pyrroline-5-carboxylate reductase: LMTR13_33070. Alternatively: Reaction R01251 (LMTR13_33070), as in step 4 of reaction sequence 1.
Step 4: L-Proline => (S)-1-Pyrroline-5-carboxylate. Reaction R01253 (LMTR13_05545), as in step 1 of reaction sequence 3.

Reaction sequence 5 (genes listed for only part of it)
Step 1: Putrescine => N-Acetylputrescine. Reaction R01156. No gene is listed for this step.
Step 2: N-Acetylputrescine => N4-Acetylaminobutanal. N-Acetylputrescine + H2O + Oxygen <=> N4-Acetylaminobutanal + Ammonia + Hydrogen peroxide (R04025, EC 1.4.3.4). Catalysed by monoamine oxidase: LMTR13_38135.
Step 3: N4-Acetylaminobutanal => 4-Acetamidobutanoate. N4-Acetylaminobutanal + NAD+ + H2O <=> 4-Acetamidobutanoate + NADH + H+ (R05050, EC 1.2.1.3). Catalysed by aldehyde dehydrogenase (NAD+): LMTR13_14030, LMTR13_29060, LMTR13_33760.
Step 4: 4-Acetamidobutanoate => 4-Aminobutanoate. Reaction R01987. No gene is listed for this step.

Further reactions
- gamma-L-Glutamylputrescine => gamma-Glutamyl-gamma-aminobutyraldehyde. gamma-L-Glutamylputrescine + H2O + Oxygen <=> gamma-Glutamyl-gamma-aminobutyraldehyde + Ammonia + Hydrogen peroxide (R07415, EC 1.4.3.-). Catalysed by gamma-glutamylputrescine oxidase: LMTR13_14050.
- 4-Guanidinobutanamide => 4-Guanidinobutanoate. 4-Guanidinobutanamide + H2O <=> 4-Guanidinobutanoate + Ammonia (R03180, EC 3.5.1.4). Catalysed by amidase: LMTR13_01650, LMTR13_02745, LMTR13_06750, LMTR13_14250, LMTR13_19165, LMTR13_20030, LMTR13_28735, amiE (LMTR13_29110), LMTR13_35675.
- 4-Aminobutyraldehyde => 4-Aminobutanoate. 4-Aminobutyraldehyde + NADP+ + H2O <=> 4-Aminobutanoate + NADPH + H+ (R01986, EC 1.2.1.3). Catalysed by aldehyde dehydrogenase (NAD+): LMTR13_14030, LMTR13_29060, LMTR13_33760.
- 4-Aminobutyraldehyde => 4-Aminobutanoate. 4-Aminobutyraldehyde + NAD+ + H2O <=> 4-Aminobutanoate + NADH + H+ (R02549, EC 1.2.1.3). Catalysed by aldehyde dehydrogenase (NAD+): LMTR13_14030, LMTR13_29060, LMTR13_33760.
- Putrescine => 4-Aminobutyraldehyde. Putrescine + Pyruvate <=> 4-Aminobutyraldehyde + L-Alanine (R08714, EC 2.6.1.113). Catalysed by putrescine---pyruvate transaminase: LMTR13_13955.
- Creatinine <=> Creatine. Creatinine + H2O <=> Creatine (R01884, EC 3.5.2.10). Catalysed by creatinine amidohydrolase: LMTR13_02115, LMTR13_31365.
- Creatinine => N-Methylhydantoin. Creatinine + H2O <=> N-Methylhydantoin + Ammonia (R02922, EC 3.5.4.21). Catalysed by cytosine/creatinine deaminase: LMTR13_29655.
- N-Methylhydantoin <=> N-Carbamoylsarcosine. ATP + N-Methylhydantoin + 2 H2O <=> ADP + Orthophosphate + N-Carbamoylsarcosine (R03187, EC 3.5.2.14). Catalysed by N-methylhydantoinase A: LMTR13_29670; N-methylhydantoinase B: LMTR13_29675.
- L-Glutamate 5-semialdehyde => L-Glutamate. L-Glutamate 5-semialdehyde + NAD+ + H2O <=> L-Glutamate + NADH + H+ (R00245, EC 1.2.1.88). Catalysed by RHH-type transcriptional regulator, proline utilization regulon repressor / proline dehydrogenase / delta 1-pyrroline-5-carboxylate dehydrogenase: LMTR13_05545.
- (S)-1-Pyrroline-5-carboxylate => L-Glutamate. (S)-1-Pyrroline-5-carboxylate + NAD+ + 2 H2O <=> L-Glutamate + NADH + H+ (R00707, EC 1.2.1.88). Catalysed by RHH-type transcriptional regulator, proline utilization regulon repressor / proline dehydrogenase / delta 1-pyrroline-5-carboxylate dehydrogenase: LMTR13_05545.
- L-1-Pyrroline-3-hydroxy-5-carboxylate => Hydroxyproline. Hydroxyproline + NAD+ <=> L-1-Pyrroline-3-hydroxy-5-carboxylate + NADH + H+ (R03291, EC 1.5.1.2). Catalysed by pyrroline-5-carboxylate reductase: LMTR13_33070.
- L-1-Pyrroline-3-hydroxy-5-carboxylate => Hydroxyproline. Hydroxyproline + NADP+ <=> L-1-Pyrroline-3-hydroxy-5-carboxylate + NADPH + H+ (R03293, EC 1.5.1.2). Catalysed by pyrroline-5-carboxylate reductase: LMTR13_33070.
- L-4-Hydroxyglutamate semialdehyde => L-erythro-4-Hydroxyglutamate. L-erythro-4-Hydroxyglutamate + NADH + H+ <=> L-4-Hydroxyglutamate semialdehyde + NAD+ + H2O (R05051, EC 1.2.1.88). Catalysed by RHH-type transcriptional regulator, proline utilization regulon repressor / proline dehydrogenase / delta 1-pyrroline-5-carboxylate dehydrogenase: LMTR13_05545.
- L-erythro-4-Hydroxyglutamate => (4R)-4-Hydroxy-2-oxoglutarate. L-erythro-4-Hydroxyglutamate + 2-Oxoglutarate <=> (4R)-4-Hydroxy-2-oxoglutarate + L-Glutamate (R05052, EC 2.6.1.1). Catalysed by aspartate aminotransferase: LMTR13_25020, LMTR13_25100, LMTR13_32825.
- L-erythro-4-Hydroxyglutamate => (4R)-4-Hydroxy-2-oxoglutarate. D-Aspartate + (4R)-4-Hydroxy-2-oxoglutarate <=> Oxaloacetate + L-erythro-4-Hydroxyglutamate (R05053, EC 2.6.1.21). Catalysed by D-alanine transaminase: LMTR13_33675.
- L-1-Pyrroline-3-hydroxy-5-carboxylate => L-erythro-4-Hydroxyglutamate. L-1-Pyrroline-3-hydroxy-5-carboxylate + NAD+ + 2 H2O <=> L-erythro-4-Hydroxyglutamate + NADH + H+ (R04444, EC 1.2.1.88). Catalysed by RHH-type transcriptional regulator, proline utilization regulon repressor / proline dehydrogenase / delta 1-pyrroline-5-carboxylate dehydrogenase: LMTR13_05545.
- L-1-Pyrroline-3-hydroxy-5-carboxylate => L-erythro-4-Hydroxyglutamate. L-1-Pyrroline-3-hydroxy-5-carboxylate + NADP+ + 2 H2O <=> L-erythro-4-Hydroxyglutamate + NADPH + H+ (R04445, EC 1.2.1.88). Catalysed by RHH-type transcriptional regulator, proline utilization regulon repressor / proline dehydrogenase / delta 1-pyrroline-5-carboxylate dehydrogenase: LMTR13_05545.
- Peptide => L-Proline. Peptide + H2O <=> L-Proline + Peptide (R00135, EC 3.4.11.5). Catalysed by proline iminopeptidase: LMTR13_06710.

Compounds on the reference map, across all species
Peptide; S-Adenosyl-L-methionine; Pyruvate; L-Glutamate; Glyoxylate; L-Arginine; L-Ornithine; Urea; Putrescine; L-Proline; Agmatine; Sarcosine; p-Coumaroyl-CoA; Creatine; Spermidine; 4-Aminobutanoate; Feruloyl-CoA; 5-Aminopentanoate; N-Carbamoylputrescine; L-Aspartate 4-semialdehyde; Nitric oxide; 4-Aminobutyraldehyde; Guanidinoacetate; Spermine; D-Proline; Creatinine; Homocarnosine; 1,3-Diaminopropane; 4-Guanidinobutanoate; N-Carbamoylsarcosine; 5-Amino-2-oxopentanoic acid; S-Adenosylmethioninamine; Hydroxyproline; L-Glutamate 5-semialdehyde; N-Acetyl-L-glutamate 5-semialdehyde; Nopaline; Phosphocreatine; N-Methylhydantoin; 4-Guanidinobutanal; N-Acetylputrescine; 4-Acetamidobutanoate; 4-Guanidinobutanamide; Phosphoguanidinoacetate; L-Glutamyl 5-phosphate; N2-Succinyl-L-arginine; Norspermidine; N2-Succinyl-L-ornithine; 1-Pyrroline-2-carboxylate; 5-Guanidino-2-oxopentanoate; (S)-1-Pyrroline-5-carboxylate; Octopine; L-1-Pyrroline-3-hydroxy-5-carboxylate; trans-3-Hydroxy-L-proline; N-Succinyl-L-glutamate; N-Succinyl-L-glutamate 5-semialdehyde; N(omega)-Hydroxyarginine; N4-Acetylaminobutanal; L-4-Hydroxyglutamate semialdehyde; L-Arginine phosphate; (4R)-4-Hydroxy-2-oxoglutarate; L-erythro-4-Hydroxyglutamate; Feruloylputrescine; gamma-L-Glutamylputrescine; gamma-Glutamyl-gamma-aminobutyraldehyde; 4-(L-gamma-Glutamylamino)butanoate; Carboxyspermidine; Carboxynorspermidine; p-Coumaroylputrescine; cis-3-Hydroxy-L-proline

This pathway is Arginine and proline metabolism - Bradyrhizobium icense.
KEGG pathway bic00330
Class: Metabolism > Amino acid metabolism

Modules complete in this genome
- Polyamine biosynthesis, arginine => ornithine => putrescine (M00134)
- Proline biosynthesis, glutamate => proline (M00015)
- Proline degradation, proline => glutamate (M00970)

Related pathways
- Citrate cycle (TCA cycle); Arginine biosynthesis; Alanine, aspartate and glutamate metabolism; Glycine, serine and threonine metabolism; Cysteine and methionine metabolism; Lysine degradation; beta-Alanine metabolism; D-Amino acid metabolism; Glutathione metabolism; Glyoxylate and dicarboxylate metabolism; Butanoate metabolism; Pantothenate and CoA biosynthesis
